N-acetylmuramate degradation in Candidatus Hydrogenisulfobacillus filiaventi

Class: Amino-sugar metabolism. Proteins placed by automatic annotation (unreviewed entries).

Member: N-acetylmuramic acid 6-phosphate etherase (EC 4.2.1.126). Genes: yfeU (R50_2292, A0A6F8ZIT0)
  N-acetyl-D-muramate 6-phosphate + H2O = N-acetyl-D-glucosamine 6-phosphate + (R)-lactate [RHEA:26410]
